Vesicle trafficking > exocytic trafficking > Exocyst complex > component SEC10
Punica granatum, MapMan bin assignment (PLAZA 5.0)

Identifier: 22.5.1.6
Parent bin: Vesicle trafficking > exocytic trafficking > Exocyst complex

Genes assigned to this bin (1):
- PGR042G3260
